FMN biosynthesis in Alkalibacterium thalassium

Class: Cofactor biosynthesis. Proteins placed by automatic annotation (unreviewed entries).

Sub-pathway: FMN from riboflavin (ATP route)
Step 1 of 1: riboflavin kinase (EC 2.7.1.26); FAD synthase (EC 2.7.7.2). Genes: SAMN04488098_1002102 (A0A1G8VU48)
  riboflavin + ATP = FMN + ADP + H(+) [RHEA:14357]
  FMN + ATP + H(+) = FAD + diphosphate [RHEA:17237]
